MapMan bin: RNA processing > RNA 3'-end processing > snRNA maturation
Species: Zostera marina
Database: MapMan bin assignment (PLAZA 5.0)
Identifier: 16.3.2
Parent bin: RNA processing > RNA 3'-end processing
Child terms with annotated genes: RNA processing > RNA 3'-end processing > snRNA maturation > DSP snRNA processing complex (6)

RNA processing > RNA 3'-end processing > snRNA maturation > DSP snRNA processing complex (6):
- Zosma01g18870
- Zosma01g32010
- Zosma02g16730
- Zosma02g16740
- Zosma05g01950
- Zosma05g11590
